Flp/Tad pili in Cohnella candidum 18JY8-7

Genome GCF_003713065.1 (Bacilli); 7 of 12 orthologous groups present.

- CpaB, Flp/Tad pilus assembly protein CpaB/RcpC (COG3745): EAV92_RS00805 (WP_123039334.1, 240 aa), EAV92_RS22075 (WP_123043086.1, 226 aa)
- CpaE, Flp/Tad pilus assembly ATPase CpaE/TadZ, contains N-terminal REC/TadZ_N domain (COG4963): EAV92_RS00810 (WP_123039335.1, 278 aa), EAV92_RS14500 (WP_123041769.1, 371 aa), EAV92_RS22080 (WP_123043087.1, 284 aa)
- CpaF, Flp/Tad pilus assembly ATPase CpaF/TadA (COG4962): EAV92_RS00815 (WP_123039336.1, 472 aa), EAV92_RS14495 (WP_241158275.1, 413 aa), EAV92_RS22085 (WP_123043088.1, 473 aa)
- Flp, Flp/Tad pilus pilin protein Flp (COG3847): EAV92_RS22055 (WP_123043082.1, 68 aa)
- TadB, Flp/Tad pilus assembly platform protein TadB (COG4965): EAV92_RS00820 (WP_123039337.1, 313 aa), EAV92_RS14485 (WP_123041766.1, 279 aa), EAV92_RS14490 (WP_123041767.1, 246 aa), EAV92_RS22090 (WP_241158351.1, 320 aa)
- TadC, Flp/Tad pilus assembly platform protein TadC (COG2064): EAV92_RS22095 (WP_241158352.1, 301 aa)
- TadE, Flp/Tad pilus assembly protein TadE/TadG (TadG includes C-terminal von Willebrand factor A (vWFA) domain) (COG4961): EAV92_RS22065 (WP_123043084.1, 126 aa)
Not found in this genome: CpaA (COG4960), CpaC (COG4964), RcpB (COG6008), TadD (COG5010), TadF (COG6007)
